Protoporphyrin-IX biosynthesis in Pseudomonas cavernicola

Class: Porphyrin-containing compound metabolism. Proteins placed by automatic annotation (unreviewed entries).

Sub-pathway: 5-aminolevulinate from L-glutamyl-tRNA(Glu)
Step 1 of 2: glutamyl-tRNA reductase (EC 1.2.1.70). Genes: hemA (D3879_20725, A0A418XDB5)
  (S)-4-amino-5-oxopentanoate + tRNA(Glu) + NADP(+) = L-glutamyl-tRNA(Glu) + NADPH + H(+) [RHEA:12344]
Step 2 of 2: glutamate-1-semialdehyde 2,1-aminomutase (EC 5.4.3.8). Genes: hemL (D3879_01890, A0A418XHZ4)
  (S)-4-amino-5-oxopentanoate = 5-aminolevulinate [RHEA:14265]

Sub-pathway: coproporphyrinogen-III from 5-aminolevulinate
Step 1 of 4: porphobilinogen synthase (EC 4.2.1.24). Genes: D3879_06810 (A0A418XKJ3)
  2 5-aminolevulinate = porphobilinogen + 2 H2O + H(+) [RHEA:24064]
Step 2 of 4: hydroxymethylbilane synthase (EC 2.5.1.61). Genes: hemC (D3879_06710, A0A418XKF8)
  4 porphobilinogen + H2O = hydroxymethylbilane + 4 NH4(+) [RHEA:13185]
Step 3 of 4: uroporphyrinogen-III synthase (EC 4.2.1.75). Genes: D3879_06715 (A0A418XKH9)
  hydroxymethylbilane = uroporphyrinogen III + H2O [RHEA:18965]
Step 4 of 4: uroporphyrinogen decarboxylase (EC 4.1.1.37). Genes: hemE (D3879_07710, A0A418XL15)
  uroporphyrinogen III + 4 H(+) = coproporphyrinogen III + 4 CO2 [RHEA:19865]

Sub-pathway: protoporphyrinogen-IX from coproporphyrinogen-III (AdoMet route)
Step 1 of 1: coproporphyrinogen dehydrogenase (EC 1.3.98.3). Genes: hemN (D3879_24045, A0A418X8W7), hemN (D3879_24055, A0A418X980), hemN (D3879_16785, A0A418XB37)
  coproporphyrinogen III + 2 S-adenosyl-L-methionine = protoporphyrinogen IX + 2 5'-deoxyadenosine + 2 L-methionine + 2 CO2 [RHEA:15425]

Sub-pathway: protoporphyrinogen-IX from coproporphyrinogen-III (O2 route)
Step 1 of 1: coproporphyrinogen oxidase (EC 1.3.3.3). Genes: hemF (D3879_05295, A0A418XJP9)
  coproporphyrinogen III + O2 + 2 H(+) = protoporphyrinogen IX + 2 CO2 + 2 H2O [RHEA:18257]

Sub-pathway: protoporphyrin-IX from protoporphyrinogen-IX
Step 1 of 1. Genes: hemJ (D3879_02780, A0A418XII8)
  protoporphyrinogen IX + 3 A = protoporphyrin IX + 3 AH2 [RHEA:62000]
